Selenocysteinyl-tRNA(Sec) biosynthesis in Acidilobus saccharovorans 345-15

Class: Aminoacyl-tRNA biosynthesis. Proteins placed by automatic annotation (unreviewed entries).

Sub-pathway: L-seryl-tRNA(Sec) from L-serine and tRNA(Sec)
Step 1 of 1: serine--tRNA ligase (EC 6.1.1.11). Genes: serS (ASAC_0269, D9Q038)
  tRNA(Sec) + L-serine + ATP = L-seryl-tRNA(Sec) + AMP + diphosphate + H(+) [RHEA:42580]
  tRNA(Ser) + L-serine + ATP = L-seryl-tRNA(Ser) + AMP + diphosphate + H(+) [RHEA:12292]
